Organism: Faecalitalea cylindroides. Proteins placed by automatic annotation (unreviewed entries).

Sub-pathway: dimethylallyl diphosphate from (2E)-4-hydroxy-3-methylbutenyl diphosphate
Step 1 of 1: 4-hydroxy-3-methylbut-2-enyl diphosphate reductase (EC 1.17.7.4). Genes: ispH (B5F14_01960, A0A1Y4LYS7)
  dimethylallyl diphosphate + 2 oxidized [2Fe-2S]-[ferredoxin] + H2O = (2E)-4-hydroxy-3-methylbut-2-enyl diphosphate + 2 reduced [2Fe-2S]-[ferredoxin] + 2 H(+) [RHEA:24825]
  isopentenyl diphosphate + 2 oxidized [2Fe-2S]-[ferredoxin] + H2O = (2E)-4-hydroxy-3-methylbut-2-enyl diphosphate + 2 reduced [2Fe-2S]-[ferredoxin] + 2 H(+) [RHEA:24488]

Pathway: dimethylallyl diphosphate biosynthesis (isoprenoid biosynthesis) in Faecalitalea cylindroides.
